A KEGG organism pathway
Organism: Ancylobacter pratisalsi (Prokaryotes > Bacteria > Alphaproteobacteria > Ancylobacter)
Projected from a reference pathway through KEGG orthologs, so not all of it need apply to this organism.

## Reaction sequence 1
1) L-Glutamate => N-Acetyl-L-glutamate. Acetyl-CoA + L-Glutamate <=> CoA + N-Acetyl-L-glutamate (R00259, EC 2.3.1.1). Catalysed by glutamate N-acetyltransferase / amino-acid N-acetyltransferase: argJ (G3A50_05645).
2) N-Acetyl-L-glutamate => N-Acetyl-L-glutamate 5-phosphate. ATP + N-Acetyl-L-glutamate <=> ADP + N-Acetyl-L-glutamate 5-phosphate (R02649, EC 2.7.2.8). Catalysed by acetylglutamate kinase: argB (G3A50_08955).
3) N-Acetyl-L-glutamate 5-phosphate => N-Acetyl-L-glutamate 5-semialdehyde. N-Acetyl-L-glutamate 5-semialdehyde + Orthophosphate + NADP+ <=> N-Acetyl-L-glutamate 5-phosphate + NADPH + H+ (R03443, EC 1.2.1.38). Catalysed by N-acetyl-gamma-glutamyl-phosphate reductase: G3A50_01135.
4) N-Acetyl-L-glutamate 5-semialdehyde => N-Acetylornithine. N-Acetylornithine + 2-Oxoglutarate <=> N-Acetyl-L-glutamate 5-semialdehyde + L-Glutamate (R02283, EC 2.6.1.11). Catalysed by acetylornithine/N-succinyldiaminopimelate aminotransferase: G3A50_12510.
5) N-Acetylornithine => L-Ornithine. N-Acetylornithine + H2O <=> Acetate + L-Ornithine (R00669, EC 3.5.1.16). Catalysed by acetylornithine deacetylase: argE (G3A50_12495), argE (G3A50_15675). Alternatively: N-Acetylornithine + L-Glutamate <=> L-Ornithine + N-Acetyl-L-glutamate (R02282, EC 2.3.1.35). Catalysed by glutamate N-acetyltransferase / amino-acid N-acetyltransferase: argJ.

## Reaction sequence 2
1) Carbamoyl phosphate + L-Ornithine => L-Citrulline. Carbamoyl phosphate + L-Ornithine <=> Orthophosphate + L-Citrulline (R01398, EC 2.1.3.3). Catalysed by ornithine carbamoyltransferase: argF (G3A50_12505).
2) L-Citrulline + L-Aspartate => N-(L-Arginino)succinate. ATP + L-Citrulline + L-Aspartate <=> AMP + Diphosphate + N-(L-Arginino)succinate (R01954, EC 6.3.4.5). Catalysed by argininosuccinate synthase: G3A50_14765.
3) N-(L-Arginino)succinate => L-Arginine + Fumarate. N-(L-Arginino)succinate <=> Fumarate + L-Arginine (R01086, EC 4.3.2.1). Catalysed by argininosuccinate lyase: argH (G3A50_10410).

## Reaction sequence 3 (genes listed for only part of it)
1) Ammonia => L-Glutamine. ATP + L-Glutamate + Ammonia <=> ADP + Orthophosphate + L-Glutamine (R00253, EC 6.3.1.2). Catalysed by glutamine synthetase: G3A50_04150, G3A50_07865, G3A50_11135, glnA (G3A50_18340).
2) L-Glutamine => Carbamoyl phosphate. 2 ATP + L-Glutamine + HCO3- + H2O <=> 2 ADP + Orthophosphate + L-Glutamate + Carbamoyl phosphate (R00575, EC 6.3.5.5). Catalysed by carbamoyl-phosphate synthase large subunit: carB (G3A50_01930); carbamoyl-phosphate synthase small subunit: carA (G3A50_01925).
3) Carbamoyl phosphate => L-Citrulline. Reaction R01398 (argF), as in step 1 of reaction sequence 2.
4) L-Citrulline => N-(L-Arginino)succinate. Reaction R01954 (G3A50_14765), as in step 2 of reaction sequence 2.
5) N-(L-Arginino)succinate => L-Arginine. Reaction R01086 (argH), as in step 3 of reaction sequence 2.
6) L-Arginine => CO2 + Ammonia. Reaction R13308. No gene is listed for this step.

## Further reactions
* N-Acetyl-L-citrulline => L-Citrulline. N-Acetyl-L-citrulline + H2O <=> Acetate + L-Citrulline (R09107, EC 3.5.1.16). Catalysed by acetylornithine deacetylase: argE.
* L-Arginine => L-Ornithine + Urea. L-Arginine + H2O <=> L-Ornithine + Urea (R00551, EC 3.5.3.1). Catalysed by arginase: rocF (G3A50_10950).
* L-Glutamate <=> Ammonia. L-Glutamate + NAD+ + H2O <=> 2-Oxoglutarate + Ammonia + NADH + H+ (R00243, EC 1.4.1.2). Catalysed by glutamate dehydrogenase: G3A50_05755.
* L-Arginine <=> L-Citrulline. L-Arginine + H2O <=> L-Citrulline + Ammonia (R00552, EC 3.5.3.6). Catalysed by arginine deiminase: G3A50_07950.
* L-Glutamine => Ammonia. L-Glutamine + H2O <=> L-Glutamate + Ammonia (R00256, EC 3.5.1.2, 6.3.5.5). Catalysed by glutaminase: G3A50_07875; carbamoyl-phosphate synthase large subunit: carB; carbamoyl-phosphate synthase small subunit: carA; phosphoribosylformylglycinamidine synthase subunit PurQ / glutaminase: purQ (G3A50_18690).
* Urea-1-carboxylate => CO2. Urea-1-carboxylate + H2O <=> 2 CO2 + 2 Ammonia (R00005, EC 3.5.1.54). Catalysed by allophanate hydrolase: atzF (G3A50_19730).
* Urea => Ammonia + HCO3-. Urea + 2 H2O <=> HCO3- + 2 Ammonia (R13420, EC 3.5.1.5). Catalysed by urease subunit alpha: ureC (G3A50_00970), ureC (G3A50_22355); urease subunit gamma/beta: G3A50_00975, G3A50_22350.
* 2-Oxoglutarate => L-Glutamate. L-Aspartate + 2-Oxoglutarate <=> Oxaloacetate + L-Glutamate (R00355, EC 2.6.1.1). Catalysed by aspartate aminotransferase: G3A50_01990, G3A50_07600.

## Compounds on the reference map, across all species
CO2; Ammonia; L-Glutamate; 2-Oxoglutarate; L-Aspartate; L-Arginine; L-Glutamine; L-Ornithine; Urea; Fumarate; Carbamoyl phosphate; L-Citrulline; N-Acetylornithine; N-Acetyl-L-glutamate; Urea-1-carboxylate; N-Acetyl-L-glutamate 5-semialdehyde; N-(L-Arginino)succinate; N-Acetyl-L-glutamate 5-phosphate; N-Acetyl-L-citrulline; LysW-L-glutamate; LysW-L-glutamyl 5-phosphate; LysW-L-glutamate 5-semialdehyde; LysW-L-ornithine

This pathway is Arginine biosynthesis - Ancylobacter pratisalsi.
KEGG pathway apra00220
Class: Metabolism > Amino acid metabolism

## Modules complete in this genome
* Ornithine biosynthesis, glutamate => ornithine (M00028)
* Arginine biosynthesis, ornithine => arginine (M00844)

## Related pathways
* Citrate cycle (TCA cycle); Pyrimidine metabolism; Alanine, aspartate and glutamate metabolism; Arginine and proline metabolism; D-Amino acid metabolism; Nitrogen metabolism
